A KEGG organism pathway
Organism: Pseudonaja textilis (eastern brown snake) (Eukaryotes > Animals > Reptiles > Squamata)
Derived from the reference map by orthology, which does not show that the pathway is active here.

## Reaction sequence 1
1. alpha-D-Glucose => alpha-D-Glucose 6-phosphate. ATP + alpha-D-Glucose <=> ADP + alpha-D-Glucose 6-phosphate (R01786, EC 2.7.1.1, 2.7.1.2). Catalysed by hexokinase: HK1 (113444691), 113444692, 113445888, HK3 (113449956); glucokinase: GCK (113447689). Alternatively: alpha-D-Glucose + ADP <=> alpha-D-Glucose 6-phosphate + AMP (R09085, EC 2.7.1.147). Catalysed by ADP-dependent glucokinase: ADPGK (113442411).
2. alpha-D-Glucose 6-phosphate <=> D-Fructose 6-phosphate (R13199, EC 5.3.1.9). Catalysed by glucose-6-phosphate isomerase: 113452500, GPI (113452502).
3. D-Fructose 6-phosphate => D-Fructose 1,6-bisphosphate. ATP + D-Fructose 6-phosphate <=> ADP + D-Fructose 1,6-bisphosphate (R00756, EC 2.7.1.11). Catalysed by 6-phosphofructokinase 1: PFKL (113436780), PFKP (113442422), PFKM (113444821).
4. D-Fructose 1,6-bisphosphate <=> Glycerone phosphate + D-Glyceraldehyde 3-phosphate (R01068, EC 4.1.2.13). Catalysed by fructose-bisphosphate aldolase, class I: ALDOA (113443474), ALDOB (113444568), ALDOC (113450015).
5. Glycerone phosphate <=> D-Glyceraldehyde 3-phosphate. D-Glyceraldehyde 3-phosphate <=> Glycerone phosphate (R01015, EC 5.3.1.1). Catalysed by triosephosphate isomerase (TIM): TPI1 (113444550).
6. D-Glyceraldehyde 3-phosphate <=> 3-Phospho-D-glyceroyl phosphate. D-Glyceraldehyde 3-phosphate + Orthophosphate + NAD+ <=> 3-Phospho-D-glyceroyl phosphate + NADH + H+ (R01061, EC 1.2.1.12). Catalysed by glyceraldehyde 3-phosphate dehydrogenase (phosphorylating): GAPDH (113444562); glyceraldehyde-3-phosphate dehydrogenase (phosphorylating), spermatogenic: GAPDHS (113448213).
7. 3-Phospho-D-glyceroyl phosphate <=> 3-Phospho-D-glycerate. ATP + 3-Phospho-D-glycerate <=> ADP + 3-Phospho-D-glyceroyl phosphate (R01512, EC 2.7.2.3). Catalysed by phosphoglycerate kinase: PGK1 (113437901).
8. 3-Phospho-D-glycerate <=> 2-Phospho-D-glycerate. 2-Phospho-D-glycerate <=> 3-Phospho-D-glycerate (R01518, EC 5.4.2.11). Catalysed by 2,3-bisphosphoglycerate-dependent phosphoglycerate mutase: PGAM1 (113436680), PGAM2 (113447716); bisphosphoglycerate/phosphoglycerate mutase: BPGM (113445814).
9. 2-Phospho-D-glycerate <=> Phosphoenolpyruvate. 2-Phospho-D-glycerate <=> Phosphoenolpyruvate + H2O (R00658, EC 4.2.1.11). Catalysed by enolase 1/2/3: ENO2 (113444548), ENO1 (113446206); enolase 4: ENO4 (113439200).
10. Phosphoenolpyruvate => Pyruvate. ATP + Pyruvate <=> ADP + Phosphoenolpyruvate (R00200, EC 2.7.1.40). Catalysed by pyruvate kinase: PKM (113442206).

## Reaction sequence 2 (genes listed for only part of it)
1. Oxaloacetate => Phosphoenolpyruvate. GTP + Oxaloacetate <=> GDP + Phosphoenolpyruvate + CO2 (R00431, EC 4.1.1.32). Catalysed by phosphoenolpyruvate carboxykinase (GTP): PCK1 (113434223), PCK2 (113448778). Alternatively: ITP + Oxaloacetate <=> IDP + Phosphoenolpyruvate + CO2 (R00726, EC 4.1.1.32). Catalysed by phosphoenolpyruvate carboxykinase (GTP): PCK1, PCK2.
2. Phosphoenolpyruvate <=> 2-Phospho-D-glycerate. Reaction R00658 (ENO2, ENO1, ENO4), as in step 9 of reaction sequence 1.
3. 2-Phospho-D-glycerate <=> 3-Phospho-D-glycerate. Reaction R01518 (PGAM1, PGAM2, BPGM), as in step 8 of reaction sequence 1.
4. 3-Phospho-D-glycerate <=> 3-Phospho-D-glyceroyl phosphate. Reaction R01512 (PGK1), as in step 7 of reaction sequence 1.
5. 3-Phospho-D-glyceroyl phosphate <=> D-Glyceraldehyde 3-phosphate. Reaction R01061 (GAPDH, GAPDHS), as in step 6 of reaction sequence 1.
6. D-Glyceraldehyde 3-phosphate <=> Glycerone phosphate. Reaction R01015 (TPI1), as in step 5 of reaction sequence 1.
7. Glycerone phosphate + D-Glyceraldehyde 3-phosphate <=> D-Fructose 1,6-bisphosphate. Reaction R01068 (ALDOA, ALDOB, ALDOC), as in step 4 of reaction sequence 1.
8. D-Fructose 1,6-bisphosphate => D-Fructose 6-phosphate. Reaction R00762. No gene is listed for this step.

## Reaction sequence 3
1. Pyruvate + Thiamin diphosphate => 2-(alpha-Hydroxyethyl)thiamine diphosphate. Pyruvate + Thiamin diphosphate <=> 2-(alpha-Hydroxyethyl)thiamine diphosphate + CO2 (R00014, EC 1.2.4.1). Catalysed by pyruvate dehydrogenase E1 component subunit alpha: PDHA1 (113445158); pyruvate dehydrogenase E1 component subunit beta: PDHB (113450385).
2. 2-(alpha-Hydroxyethyl)thiamine diphosphate + Enzyme N6-(lipoyl)lysine <=> [Dihydrolipoyllysine-residue acetyltransferase] S-acetyldihydrolipoyllysine + Thiamin diphosphate (R03270, EC 1.2.4.1). Catalysed by pyruvate dehydrogenase E1 component subunit alpha: PDHA1; pyruvate dehydrogenase E1 component subunit beta: PDHB.
3. [Dihydrolipoyllysine-residue acetyltransferase] S-acetyldihydrolipoyllysine <=> Acetyl-CoA + Enzyme N6-(dihydrolipoyl)lysine. Acetyl-CoA + Enzyme N6-(dihydrolipoyl)lysine <=> CoA + [Dihydrolipoyllysine-residue acetyltransferase] S-acetyldihydrolipoyllysine (R02569, EC 2.3.1.12). Catalysed by pyruvate dehydrogenase E2 component (dihydrolipoyllysine-residue acetyltransferase): DLAT (113441900).
- Alternative to steps 1-3: Pyruvate => Acetyl-CoA. Pyruvate + CoA + NAD+ <=> Acetyl-CoA + CO2 + NADH + H+ (R00209, EC 1.2.1.104). Catalysed by pyruvate dehydrogenase E1 component subunit alpha: PDHA1; pyruvate dehydrogenase E1 component subunit beta: PDHB; dihydrolipoyl dehydrogenase: DLD (113436708); pyruvate dehydrogenase E2 component (dihydrolipoyllysine-residue acetyltransferase): DLAT.
4. Enzyme N6-(dihydrolipoyl)lysine <=> Enzyme N6-(lipoyl)lysine. Enzyme N6-(dihydrolipoyl)lysine + NAD+ <=> Enzyme N6-(lipoyl)lysine + NADH + H+ (R07618, EC 1.8.1.4). Catalysed by dihydrolipoyl dehydrogenase: DLD.

## Further reactions
- alpha-D-Glucose <=> beta-D-Glucose (R01602, EC 5.1.3.3). Catalysed by aldose 1-epimerase: GALM (113433391).
- beta-D-Glucose => beta-D-Glucose 6-phosphate. ATP + beta-D-Glucose <=> ADP + beta-D-Glucose 6-phosphate (R01600, EC 2.7.1.1, 2.7.1.2). Catalysed by hexokinase: HK1, 113444692, 113445888, HK3; glucokinase: GCK.
- beta-D-Glucose <=> beta-D-Glucose 6-phosphate. beta-D-Glucose + ADP <=> beta-D-Glucose 6-phosphate + AMP (R09086, EC 2.7.1.147). Catalysed by ADP-dependent glucokinase: ADPGK.
- alpha-D-Glucose 6-phosphate <=> beta-D-Glucose 6-phosphate (R02739, EC 5.3.1.9). Catalysed by glucose-6-phosphate isomerase: 113452500, GPI.
- alpha-D-Glucose 6-phosphate <=> beta-D-Fructose 6-phosphate (R02740, EC 5.3.1.9). Catalysed by glucose-6-phosphate isomerase: 113452500, GPI.
- 3-Phospho-D-glyceroyl phosphate <=> 2,3-Bisphospho-D-glycerate (R01662, EC 5.4.2.4). Catalysed by bisphosphoglycerate/phosphoglycerate mutase: BPGM.
- 2,3-Bisphospho-D-glycerate <=> 3-Phospho-D-glycerate. 2,3-Bisphospho-D-glycerate + Protein histidine <=> 3-Phospho-D-glycerate + Protein N(tau)-phospho-L-histidine (R01516, EC 5.4.2.11). Catalysed by bisphosphoglycerate/phosphoglycerate mutase: BPGM.
- 2,3-Bisphospho-D-glycerate => 2-Phospho-D-glycerate. 2,3-Bisphospho-D-glycerate + H2O <=> 2-Phospho-D-glycerate + Orthophosphate (R09532, EC 3.1.3.80). Catalysed by multiple inositol-polyphosphate phosphatase / 2,3-bisphosphoglycerate 3-phosphatase: MINPP1 (113449012).
- Acetate => Acetyl-CoA. ATP + Acetate + CoA <=> AMP + Diphosphate + Acetyl-CoA (R00235, EC 6.2.1.1). Catalysed by acetyl-CoA synthetase: ACSS1 (113433406), ACSS2 (113434468), 113443438.
- Acetaldehyde <=> Acetate. Acetaldehyde + NAD+ + H2O <=> Acetate + NADH + H+ (R00710, EC 1.2.1.3). Catalysed by aldehyde dehydrogenase (NAD+): ALDH16A1 (113443752), ALDH2 (113448707), ALDH3A2 (113453339); aldehyde dehydrogenase family 9 member A1: ALDH9A1 (113448144); aldehyde dehydrogenase family 7 member A1: ALDH7A1 (113449468).
- Acetaldehyde <=> Acetate. Acetaldehyde + NADP+ + H2O <=> Acetate + NADPH + H+ (R00711, EC 1.2.1.5). Catalysed by aldehyde dehydrogenase (NAD(P)+): 113441089, 113441135.
- (S)-Lactate <=> Pyruvate. (S)-Lactate + NAD+ <=> Pyruvate + NADH + H+ (R00703, EC 1.1.1.27). Catalysed by L-lactate dehydrogenase: 113440255, LDHB (113441663).
- Ethanol <=> Acetaldehyde. Ethanol + NADP+ <=> Acetaldehyde + NADPH + H+ (R00746, EC 1.1.1.2). Catalysed by alcohol dehydrogenase (NADP+): AKR1A1 (113440605).
- Ethanol <=> Acetaldehyde. Ethanol + NAD+ <=> Acetaldehyde + NADH + H+ (R00754, EC 1.1.1.1). Catalysed by S-(hydroxymethyl)glutathione dehydrogenase / alcohol dehydrogenase: 113434838; alcohol dehydrogenase 1/7: 113434835.
- D-Glucose 1-phosphate <=> alpha-D-Glucose 6-phosphate (R00959, EC 5.4.2.2). Catalysed by phosphoglucomutase: 113447947, 113447996; phosphoglucomutase / phosphopentomutase: PGM2 (113435794).

This pathway is Glycolysis / Gluconeogenesis - Pseudonaja textilis (eastern brown snake).
KEGG pathway ptex00010
Class: Metabolism > Carbohydrate metabolism

## Modules complete in this genome
- Glycolysis, core module involving three-carbon compounds (M00002)
- Gluconeogenesis, oxaloacetate => fructose-6P (M00003)
- Glycolysis (Embden-Meyerhof pathway), glucose => pyruvate (M00001)
- Pyruvate oxidation, pyruvate => acetyl-CoA (M00307)
